Membrane bioenergetics in Kitasatospora azatica KCTC 9699
Subsystem of EMBL GEMs Kitasatospora azatica KCTC 9699, a genome-scale metabolic model of Kitasatospora azatica KCTC 9699. It holds 4 reactions and 6 genes.
The model file names no subsystems; reactions are grouped by the subsystem or pathway that their identifiers have in BiGG, VMH, KEGG or MetaCyc, so a group may be only a fragment of its pathway.

reaction | equation | compartment | EC | gene rule | PMID
FMNRy: FMN reductase  NADPH dependent | FMN + H+ + Nicotinamide adenine dinucleotide phosphate - reduced -> Nicotinamide adenine dinucleotide phosphate + Flavin mononucleotide reduced | cytosol | - | - | -
CYTB_B2: Menaquinol oxidase  71 protons | 2 H+ [cytosol] + 0.5 O2 [cytosol] + Menaquinol 7 [cytosol] -> H2O [cytosol] + 2 H+ [extracellular space] + Menaquinone 7 [cytosol] | several | - | WP_035847137.1 and WP_035847138.1 | -
NADH4: NADH dehydrogenase  Menaquinone 7  no proton | H+ + Nicotinamide adenine dinucleotide - reduced + Menaquinone 7 -> Nicotinamide adenine dinucleotide + Menaquinol 7 | cytosol | - | WP_035845190.1 or WP_035846810.1 | -
NTR3B: Nitrate reductase | 2 H+ [cytosol] + Nitrate [cytosol] + Menaquinol 7 [cytosol] -> H2O [cytosol] + Nitrite [cytosol] + 2 H+ [extracellular space] + Menaquinone 7 [cytosol] | several | - | WP_035849119.1 and WP_035854199.1 | -